Selenocysteinyl-tRNA(Sec) biosynthesis in Lentzea xinjiangensis

Class: Aminoacyl-tRNA biosynthesis. Proteins placed by automatic annotation (unreviewed entries).

Sub-pathway: L-seryl-tRNA(Sec) from L-serine and tRNA(Sec)
Step 1 of 1: serine--tRNA ligase (EC 6.1.1.11). Genes: serS (SAMN05216188_10153, A0A1H8ZIU1)
  tRNA(Ser) + L-serine + ATP = L-seryl-tRNA(Ser) + AMP + diphosphate + H(+) [RHEA:12292]
  tRNA(Sec) + L-serine + ATP = L-seryl-tRNA(Sec) + AMP + diphosphate + H(+) [RHEA:42580]
